7-cyano-7-deazaguanine biosynthesis in Bacteroides faecium

Class: Purine metabolism. Proteins placed by automatic annotation (unreviewed entries).

Member: 6-carboxytetrahydropterin synthase (EC 4.1.2.50). Genes: BacF7301_11975 (A0A6H0KMZ1)
  7,8-dihydroneopterin 3'-triphosphate + H2O = 6-carboxy-5,6,7,8-tetrahydropterin + triphosphate + acetaldehyde + 2 H(+) [RHEA:27966]
Member: 7-carboxy-7-deazaguanine synthase (EC 4.3.99.3). Genes: queE (BacF7301_11980, A0A6H0KQZ2)
  6-carboxy-5,6,7,8-tetrahydropterin + H(+) = 7-carboxy-7-carbaguanine + NH4(+) [RHEA:27974]
Member: 7-cyano-7-deazaguanine synthase (EC 6.3.4.20). Genes: queC (BacF7301_22855, A0A6H0KWI9)
  7-carboxy-7-carbaguanine + NH4(+) + 2 ATP = 7-cyano-7-carbaguanine + 2 AMP + 2 diphosphate + 2 H(+) [RHEA:27982]
